# Solute transport > carrier-mediated transport > CPA superfamily > CPA-1 family > proton:cation antiporter (NHX)

Organism: Lolium perenne
Source: MapMan bin assignment (PLAZA 5.0)

Genes assigned to this bin (8):
- V3.Lp_chr1_0G3512
- V3.Lp_chr2_0G2522
- V3.Lp_chr4_0G14208
- V3.Lp_chr5_0G10788
- V3.Lp_chr5_0G10846
- V3.Lp_chr5_0G15258
- V3.Lp_chr7_0.1G3142
- V3.Lp_chr7_0.1G3514

Identifier: 24.2.8.1.1
Parent bin: Solute transport > carrier-mediated transport > CPA superfamily > CPA-1 family
